Organism: Lentilactobacillus buchneri subsp. silagei CD034. Proteins placed by automatic annotation (unreviewed entries).

Sub-pathway: L-histidine from 5-phospho-alpha-D-ribose 1-diphosphate
Step 1 of 9: ATP phosphoribosyltransferase (EC 2.4.2.17). Genes: hisG (LBUCD034_0757, J9W6F7)
  1-(5-phospho-beta-D-ribosyl)-ATP + diphosphate = 5-phospho-alpha-D-ribose 1-diphosphate + ATP [RHEA:18473]
Step 2 of 9: phosphoribosyl-ATP diphosphatase (EC 3.6.1.31). Genes: hisE (LBUCD034_0763, J9W2C5)
  1-(5-phospho-beta-D-ribosyl)-ATP + H2O = 1-(5-phospho-beta-D-ribosyl)-5'-AMP + diphosphate + H(+) [RHEA:22828]
Step 3 of 9: phosphoribosyl-AMP cyclohydrolase (EC 3.5.4.19); phosphoribosyl-ATP diphosphatase (EC 3.6.1.31). Genes: hisI (LBUCD034_0762, J9W6G3)
  1-(5-phospho-beta-D-ribosyl)-5'-AMP + H2O = 1-(5-phospho-beta-D-ribosyl)-5-[(5-phospho-beta-D-ribosylamino)methylideneamino]imidazole-4-carboxamide [RHEA:20049]
  1-(5-phospho-beta-D-ribosyl)-ATP + H2O = 1-(5-phospho-beta-D-ribosyl)-5'-AMP + diphosphate + H(+) [RHEA:22828]
Step 4 of 9: 1-(5-phosphoribosyl)-5-[(5-phosphoribosylamino)methylideneamino]imidazole-4-carboxamide isomerase (EC 5.3.1.16). Genes: hisA (LBUCD034_0760, J9W050)
  1-(5-phospho-beta-D-ribosyl)-5-[(5-phospho-beta-D-ribosylamino)methylideneamino]imidazole-4-carboxamide = 5-[(5-phospho-1-deoxy-D-ribulos-1-ylimino)methylamino]-1-(5-phospho-beta-D-ribosyl)imidazole-4-carboxamide [RHEA:15469]
Step 5 of 9: imidazole glycerol-phosphate synthase (EC 4.3.2.10). Genes: hisF (LBUCD034_0761, J9W4A2)
  5-[(5-phospho-1-deoxy-D-ribulos-1-ylimino)methylamino]-1-(5-phospho-beta-D-ribosyl)imidazole-4-carboxamide + L-glutamine = D-erythro-1-(imidazol-4-yl)glycerol 3-phosphate + 5-amino-1-(5-phospho-beta-D-ribosyl)imidazole-4-carboxamide + L-glutamate + H(+) [RHEA:24793]
Step 5 of 9: imidazole glycerol-phosphate synthase (EC 4.3.2.10); glutaminase (EC 3.5.1.2). Genes: hisH (LBUCD034_0759, J9VZQ8)
  5-[(5-phospho-1-deoxy-D-ribulos-1-ylimino)methylamino]-1-(5-phospho-beta-D-ribosyl)imidazole-4-carboxamide + L-glutamine = D-erythro-1-(imidazol-4-yl)glycerol 3-phosphate + 5-amino-1-(5-phospho-beta-D-ribosyl)imidazole-4-carboxamide + L-glutamate + H(+) [RHEA:24793]
  L-glutamine + H2O = L-glutamate + NH4(+) [RHEA:15889]
Step 6 of 9: imidazoleglycerol-phosphate dehydratase (EC 4.2.1.19). Genes: hisB (LBUCD034_0758, J9W2C0)
  D-erythro-1-(imidazol-4-yl)glycerol 3-phosphate = 3-(imidazol-4-yl)-2-oxopropyl phosphate + H2O [RHEA:11040]
Step 7 of 9: histidinol-phosphate transaminase (EC 2.6.1.9). Genes: hisc1 (LBUCD034_0764, J9VZR5), hisc3 (LBUCD034_1875, J9W9T0)
  L-histidinol phosphate + 2-oxoglutarate = 3-(imidazol-4-yl)-2-oxopropyl phosphate + L-glutamate [RHEA:23744]
Step 8 of 9: histidinol-phosphatase (EC 3.1.3.15). Genes: hisJ (LBUCD034_0755, J9W046)
  L-histidinol phosphate + H2O = L-histidinol + phosphate [RHEA:14465]
Step 9 of 9: histidinol dehydrogenase (EC 1.1.1.23). Genes: hisD (LBUCD034_0669, J9VZX8)
  L-histidinol + 2 NAD(+) + H2O = L-histidine + 2 NADH + 3 H(+) [RHEA:20641]

Not placed at a step:
Other members. Genes: hisZ (LBUCD034_0756, J9W495)

Pathway: L-histidine biosynthesis (amino-acid biosynthesis) in Lentilactobacillus buchneri subsp. silagei CD034.
